One subsystem of Alloclostridium_intestinigallinarum_corn_gapFilled_adapted (ParkinsonLab/Chicken_microbiome), a genome-scale metabolic model of Candidatus Alloclostridium intestinigallinarum: 4 reactions and 2 genes.

1. S-adenosyl-L-methionine carboxy-lyase [(5-deoxy-5-adenosyl)(3-aminopropyl)methylsulfonium-forming], EC 4.1.1.50
   H+ + S-Adenosyl-L-methionine → CO2 + S-Adenosylmethioninamine  (cytosol)
   Genes: k141_846_719_1474
   KEGG R00178; MetaNetX MNXR95455

2. S-Adenosylmethioninamine:putrescine 3-aminopropyltransferase, EC 2.5.1.16
   S-Adenosylmethioninamine + Putrescine ⇌ H+ + 5-Methylthioadenosine + Spermidine  (cytosol)
   Genes: k141_846_2935_3774
   KEGG R01920; MetaNetX MNXR95860

3. S-adenosylmethioninamine:spermidine 3-aminopropyltransferase, EC 2.5.1.16
   S-Adenosylmethioninamine + Spermidine ⇌ H+ + 5-Methylthioadenosine + Spermine  (cytosol)
   Genes: k141_846_2935_3774
   KEGG R02869; MetaNetX MNXR96042

4. S-adenosylmethioninamine:cadaverine 3-aminopropyltransferase, EC 2.5.1.16
   S-Adenosylmethioninamine + Cadaverine ⇌ H+ + 5-Methylthioadenosine + Aminopropylcadaverine  (cytosol)
   Genes: k141_846_2935_3774
   KEGG R08359; MetaNetX MNXR95867

Subsystem: spermidine biosynthesis I